# Lj3g3v0667930 targets

Organism: Lotus japonicus
Source: PlantRegMap
Method: promoter motif matches that lie in conserved elements or pass the FunTFBS conservation filter

Targets with a functional binding site (FunTFBS) (14):
Lj0g3v0250499, Lj0g3v0038139, Lj0g3v0122969, Lj4g3v2179250, Lj1g3v1363230, Lj4g3v1097040, Lj2g3v2878400, Lj0g3v0065959, Lj3g3v3476790, Lj4g3v0120400, Lj3g3v2062690, Lj0g3v0065969, Lj5g3v1207740, Lj0g3v0111789

Targets with a motif in a conserved element (77):
Lj4g3v1388510, Lj2g3v1757360, Lj0g3v0354009, Lj0g3v0339229, Lj3g3v2515340, Lj1g3v2096210, Lj0g3v0289489, Lj0g3v0321549, Lj0g3v0342479, Lj0g3v0300049, Lj1g3v0013160, Lj1g3v1968360, Lj0g3v0090049, Lj0g3v0338079, Lj0g3v0227299, Lj0g3v0354799, Lj0g3v0360629, Lj0g3v0161579, Lj0g3v0314039, Lj0g3v0090059, Lj0g3v0296579, Lj5g3v2180020, Lj0g3v0293979, Lj0g3v0335049, Lj0g3v0064199,
Lj0g3v0321829, Lj0g3v0095109, Lj5g3v2180050, Lj0g3v0198719, Lj0g3v0303479, Lj0g3v0290689, Lj0g3v0324869, Lj0g3v0335759, Lj0g3v0318599, Lj0g3v0105419, Lj0g3v0355949, Lj0g3v0328219, Lj0g3v0364219, Lj0g3v0185399, Lj0g3v0322649, Lj0g3v0310399, Lj5g3v2180030, Lj3g3v0044240, Lj0g3v0361269, Lj0g3v0327009, Lj0g3v0359489, Lj0g3v0322869, Lj0g3v0161569, Lj0g3v0213419, Lj0g3v0361769,
Lj3g3v2478860, Lj4g3v2253630, Lj1g3v3137940, Lj0g3v0315499, Lj3g3v0030690, Lj5g3v1811810, Lj0g3v0314069, Lj0g3v0319079, Lj0g3v0339339, Lj0g3v0334609, Lj0g3v0303829, Lj0g3v0351549, Lj0g3v0350959, Lj0g3v0311899, Lj1g3v1731270, Lj6g3v0339500, Lj0g3v0333079, Lj0g3v0310179, Lj0g3v0321799, Lj2g3v2124190, Lj1g3v0013130, Lj1g3v0013150, Lj0g3v0363609, Lj3g3v3747740, Lj0g3v0298339,
Lj0g3v0297999, Lj1g3v0399000
